L-phenylalanine biosynthesis in Pseudomonas laurentiana

Class: Amino-acid biosynthesis. Proteins placed by automatic annotation (unreviewed entries).

Sub-pathway: phenylpyruvate from prephenate
Step 1 of 1: prephenate dehydratase (EC 4.2.1.51); chorismate mutase (EC 5.4.99.5). Genes: pheA (G3O07_04785, A0A6I5RNB4)
  prephenate + H(+) = 3-phenylpyruvate + CO2 + H2O [RHEA:21648]
  chorismate = prephenate [RHEA:13897]
